Lipoic acid metabolism - Rhizorhabdus wittichii RW1
KEGG pathway swi00785
Organism: Rhizorhabdus wittichii RW1 (Prokaryotes > Bacteria > Alphaproteobacteria > Rhizorhabdus)
Projected from a reference pathway through KEGG orthologs, so not all of it need apply to this organism.
Class: Metabolism > Metabolism of cofactors and vitamins

[Pyruvate oxidation, pyruvate => acetyl-CoA (module M00307, complete in this genome)]
1. Pyruvate + Thiamin diphosphate => 2-(alpha-Hydroxyethyl)thiamine diphosphate. Pyruvate + Thiamin diphosphate <=> 2-(alpha-Hydroxyethyl)thiamine diphosphate + CO2 (R00014, EC 1.2.4.1). Catalysed by pyruvate dehydrogenase E1 component subunit alpha: Swit_1224, Swit_5154; pyruvate dehydrogenase E1 component subunit beta: Swit_1225, Swit_5153; pyruvate dehydrogenase E1 component: Swit_1166.
2. 2-(alpha-Hydroxyethyl)thiamine diphosphate + Enzyme N6-(lipoyl)lysine <=> [Dihydrolipoyllysine-residue acetyltransferase] S-acetyldihydrolipoyllysine + Thiamin diphosphate (R03270, EC 1.2.4.1). Catalysed by pyruvate dehydrogenase E1 component subunit alpha: Swit_1224, Swit_5154; pyruvate dehydrogenase E1 component subunit beta: Swit_1225, Swit_5153; pyruvate dehydrogenase E1 component: Swit_1166.
3. [Dihydrolipoyllysine-residue acetyltransferase] S-acetyldihydrolipoyllysine => Acetyl-CoA + Enzyme N6-(dihydrolipoyl)lysine. Acetyl-CoA + Enzyme N6-(dihydrolipoyl)lysine <=> CoA + [Dihydrolipoyllysine-residue acetyltransferase] S-acetyldihydrolipoyllysine (R02569, EC 2.3.1.12). Catalysed by pyruvate dehydrogenase E2 component (dihydrolipoyllysine-residue acetyltransferase): Swit_1038, Swit_1367, Swit_2268, Swit_5152.
Alternative to steps 1-3: Pyruvate => Acetyl-CoA. Pyruvate + CoA + NAD+ <=> Acetyl-CoA + CO2 + NADH + H+ (R00209, EC 1.2.1.104). Catalysed by pyruvate dehydrogenase E1 component subunit alpha: Swit_1224, Swit_5154; pyruvate dehydrogenase E1 component subunit beta: Swit_1225, Swit_5153; pyruvate dehydrogenase E1 component: Swit_1166; dihydrolipoyl dehydrogenase: Swit_0779, Swit_1296, Swit_1365, Swit_5151; pyruvate dehydrogenase E2 component (dihydrolipoyllysine-residue acetyltransferase): Swit_1038, Swit_1367, Swit_2268, Swit_5152.
4. Enzyme N6-(dihydrolipoyl)lysine <=> Enzyme N6-(lipoyl)lysine. Enzyme N6-(dihydrolipoyl)lysine + NAD+ <=> Enzyme N6-(lipoyl)lysine + NADH + H+ (R07618, EC 1.8.1.4). Catalysed by dihydrolipoyl dehydrogenase: Swit_0779, Swit_1296, Swit_1365, Swit_5151.

[Lipoic acid biosynthesis, plants and bacteria, octanoyl-ACP => dihydrolipoyl-E2/H (module M00881, complete in this genome)]
1. Octanoyl-[acp] => [Lipoyl-carrier protein E2]-N6-octanoyl-L-lysine. Octanoyl-[acp] + Lipoyl-carrier protein E2 <=> [Lipoyl-carrier protein E2]-N6-octanoyl-L-lysine + Acyl-carrier protein (R12427, EC 2.3.1.181). Catalysed by lipoyl(octanoyl) transferase: Swit_1401.
2. [Lipoyl-carrier protein E2]-N6-octanoyl-L-lysine => Enzyme N6-(dihydrolipoyl)lysine. [Lipoyl-carrier protein E2]-N6-octanoyl-L-lysine + [Fe-S] cluster scaffold protein carrying a [4Fe-4S]2+ cluster + 2 S-Adenosyl-L-methionine + 2 Reduced [2Fe-2S] ferredoxin + 8 H+ <=> Enzyme N6-(dihydrolipoyl)lysine + [Fe-S] cluster scaffold protein + 2 Hydrogen sulfide + 4 Fe2+ + 2 L-Methionine + 2 5'-Deoxyadenosine + 2 Oxidized [2Fe-2S] ferredoxin (R12423, EC 2.8.1.8). Catalysed by lipoyl synthase: Swit_0241.
3. From the substrate of step 1: Octanoyl-[acp] => [Glycine cleavage system H]-N6-octanoyl-L-lysine. Octanoyl-[acp] + Glycine cleavage system H <=> [Glycine cleavage system H]-N6-octanoyl-L-lysine + Acyl-carrier protein (R12428, EC 2.3.1.181). Catalysed by lipoyl(octanoyl) transferase: Swit_1401.
4. [Glycine cleavage system H]-N6-octanoyl-L-lysine => Dihydrolipoylprotein. [Glycine cleavage system H]-N6-octanoyl-L-lysine + [Fe-S] cluster scaffold protein carrying a [4Fe-4S]2+ cluster + 2 S-Adenosyl-L-methionine + 2 Reduced [2Fe-2S] ferredoxin + 8 H+ <=> Dihydrolipoylprotein + [Fe-S] cluster scaffold protein + 2 Hydrogen sulfide + 4 Fe2+ + 2 L-Methionine + 2 5'-Deoxyadenosine + 2 Oxidized [2Fe-2S] ferredoxin (R12424, EC 2.8.1.8). Catalysed by lipoyl synthase: Swit_0241.

[Glycine cleavage system (module M00621, complete in this genome)]
1. Glycine + Lipoylprotein <=> [Protein]-S8-aminomethyldihydrolipoyllysine + CO2 (R03425, EC 1.4.4.2). Catalysed by glycine cleavage system P protein (glycine dehydrogenase) subunit 1: Swit_2696; glycine cleavage system P protein (glycine dehydrogenase) subunit 2: Swit_2697.
2. [Protein]-S8-aminomethyldihydrolipoyllysine + Tetrahydrofolate <=> Dihydrolipoylprotein + 5,10-Methylenetetrahydrofolate + Ammonia (R04125, EC 2.1.2.10). Catalysed by glycine cleavage system T protein (aminomethyltransferase): Swit_2694.
3. Dihydrolipoylprotein <=> Lipoylprotein. Dihydrolipoylprotein + NAD+ <=> Lipoylprotein + NADH + H+ (R03815, EC 1.8.1.4). Catalysed by dihydrolipoyl dehydrogenase: Swit_0779, Swit_1296, Swit_1365, Swit_5151.
4. From the substrate of step 2: Glycine + Tetrahydrofolate => Ammonia + 5,10-Methylenetetrahydrofolate. Glycine + Tetrahydrofolate + NAD+ <=> 5,10-Methylenetetrahydrofolate + Ammonia + CO2 + NADH + H+ (R01221, EC 1.4.1.27). Catalysed by glycine cleavage system P protein (glycine dehydrogenase) subunit 1: Swit_2696; glycine cleavage system P protein (glycine dehydrogenase) subunit 2: Swit_2697; dihydrolipoyl dehydrogenase: Swit_0779, Swit_1296, Swit_1365, Swit_5151; glycine cleavage system T protein (aminomethyltransferase): Swit_2694; glycine cleavage system H protein: Swit_2695.

[Further reactions]
Links Enzyme N6-(dihydrolipoyl)lysine + 2-Methylpropanoyl-CoA and [Dihydrolipoyllysine-residue (2-methylpropanoyl)transferase] S-(2-methylpropanoyl)dihydrolipoyllysine. 2-Methylpropanoyl-CoA + Enzyme N6-(dihydrolipoyl)lysine <=> CoA + [Dihydrolipoyllysine-residue (2-methylpropanoyl)transferase] S-(2-methylpropanoyl)dihydrolipoyllysine (R02662, EC 2.3.1.168). Catalysed by 2-oxoisovalerate dehydrogenase E2 component (dihydrolipoyl transacylase): Swit_0780, Swit_2143.
Links Enzyme N6-(dihydrolipoyl)lysine + (S)-2-Methylbutanoyl-CoA and [Dihydrolipoyllysine-residue (2-methylpropanoyl)transferase] S-(2-methylbutanoyl)dihydrolipoyllysine. (S)-2-Methylbutanoyl-CoA + Enzyme N6-(dihydrolipoyl)lysine <=> CoA + [Dihydrolipoyllysine-residue (2-methylpropanoyl)transferase] S-(2-methylbutanoyl)dihydrolipoyllysine (R03174, EC 2.3.1.168). Catalysed by 2-oxoisovalerate dehydrogenase E2 component (dihydrolipoyl transacylase): Swit_0780, Swit_2143.
Links Enzyme N6-(dihydrolipoyl)lysine + 3-Methylbutanoyl-CoA and [Dihydrolipoyllysine-residue (2-methylpropanoyl)transferase] S-(3-methylbutanoyl)dihydrolipoyllysine. 3-Methylbutanoyl-CoA + Enzyme N6-(dihydrolipoyl)lysine <=> CoA + [Dihydrolipoyllysine-residue (2-methylpropanoyl)transferase] S-(3-methylbutanoyl)dihydrolipoyllysine (R04097, EC 2.3.1.168). Catalysed by 2-oxoisovalerate dehydrogenase E2 component (dihydrolipoyl transacylase): Swit_0780, Swit_2143.
2-Oxoglutarate + Thiamin diphosphate => 3-Carboxy-1-hydroxypropyl-ThPP. 2-Oxoglutarate + Thiamin diphosphate <=> 3-Carboxy-1-hydroxypropyl-ThPP + CO2 (R00621, EC 1.2.4.2). Catalysed by 2-oxoglutarate dehydrogenase E1 component: Swit_1298.
3-Carboxy-1-hydroxypropyl-ThPP + Enzyme N6-(lipoyl)lysine <=> [Dihydrolipoyllysine-residue succinyltransferase] S-succinyldihydrolipoyllysine + Thiamin diphosphate (R03316, EC 1.2.4.2). Catalysed by 2-oxoglutarate dehydrogenase E1 component: Swit_1298.
Links Thiamin diphosphate + 3-Methyl-2-oxobutanoic acid and 2-Methyl-1-hydroxypropyl-ThPP. 3-Methyl-2-oxobutanoic acid + Thiamin diphosphate <=> 2-Methyl-1-hydroxypropyl-ThPP + CO2 (R07599, EC 1.2.4.4). Catalysed by 2-oxoisovalerate dehydrogenase E1 component subunit alpha: Swit_0782, Swit_2145; 2-oxoisovalerate dehydrogenase E1 component subunit beta: Swit_0781, Swit_2144; 2-oxoisovalerate dehydrogenase E1 component: Swit_0762, Swit_3884.
Links 2-Methyl-1-hydroxypropyl-ThPP + Enzyme N6-(lipoyl)lysine and Thiamin diphosphate + [Dihydrolipoyllysine-residue (2-methylpropanoyl)transferase] S-(2-methylpropanoyl)dihydrolipoyllysine. 2-Methyl-1-hydroxypropyl-ThPP + Enzyme N6-(lipoyl)lysine <=> [Dihydrolipoyllysine-residue (2-methylpropanoyl)transferase] S-(2-methylpropanoyl)dihydrolipoyllysine + Thiamin diphosphate (R07600, EC 1.2.4.4). Catalysed by 2-oxoisovalerate dehydrogenase E1 component subunit alpha: Swit_0782, Swit_2145; 2-oxoisovalerate dehydrogenase E1 component subunit beta: Swit_0781, Swit_2144; 2-oxoisovalerate dehydrogenase E1 component: Swit_0762, Swit_3884.
Links Thiamin diphosphate + 4-Methyl-2-oxopentanoate and 3-Methyl-1-hydroxybutyl-ThPP. 4-Methyl-2-oxopentanoate + Thiamin diphosphate <=> 3-Methyl-1-hydroxybutyl-ThPP + CO2 (R07601, EC 1.2.4.4). Catalysed by 2-oxoisovalerate dehydrogenase E1 component subunit alpha: Swit_0782, Swit_2145; 2-oxoisovalerate dehydrogenase E1 component subunit beta: Swit_0781, Swit_2144; 2-oxoisovalerate dehydrogenase E1 component: Swit_0762, Swit_3884.
Links 3-Methyl-1-hydroxybutyl-ThPP + Enzyme N6-(lipoyl)lysine and Thiamin diphosphate + [Dihydrolipoyllysine-residue (2-methylpropanoyl)transferase] S-(3-methylbutanoyl)dihydrolipoyllysine. 3-Methyl-1-hydroxybutyl-ThPP + Enzyme N6-(lipoyl)lysine <=> [Dihydrolipoyllysine-residue (2-methylpropanoyl)transferase] S-(3-methylbutanoyl)dihydrolipoyllysine + Thiamin diphosphate (R07602, EC 1.2.4.4). Catalysed by 2-oxoisovalerate dehydrogenase E1 component subunit alpha: Swit_0782, Swit_2145; 2-oxoisovalerate dehydrogenase E1 component subunit beta: Swit_0781, Swit_2144; 2-oxoisovalerate dehydrogenase E1 component: Swit_0762, Swit_3884.
Links Thiamin diphosphate + (S)-3-Methyl-2-oxopentanoic acid and 2-Methyl-1-hydroxybutyl-ThPP. (S)-3-Methyl-2-oxopentanoic acid + Thiamin diphosphate <=> 2-Methyl-1-hydroxybutyl-ThPP + CO2 (R07603, EC 1.2.4.4). Catalysed by 2-oxoisovalerate dehydrogenase E1 component subunit alpha: Swit_0782, Swit_2145; 2-oxoisovalerate dehydrogenase E1 component subunit beta: Swit_0781, Swit_2144; 2-oxoisovalerate dehydrogenase E1 component: Swit_0762, Swit_3884.
Links 2-Methyl-1-hydroxybutyl-ThPP + Enzyme N6-(lipoyl)lysine and Thiamin diphosphate + [Dihydrolipoyllysine-residue (2-methylpropanoyl)transferase] S-(2-methylbutanoyl)dihydrolipoyllysine. 2-Methyl-1-hydroxybutyl-ThPP + Enzyme N6-(lipoyl)lysine <=> [Dihydrolipoyllysine-residue (2-methylpropanoyl)transferase] S-(2-methylbutanoyl)dihydrolipoyllysine + Thiamin diphosphate (R07604, EC 1.2.4.4). Catalysed by 2-oxoisovalerate dehydrogenase E1 component subunit alpha: Swit_0782, Swit_2145; 2-oxoisovalerate dehydrogenase E1 component subunit beta: Swit_0781, Swit_2144; 2-oxoisovalerate dehydrogenase E1 component: Swit_0762, Swit_3884.
[Dihydrolipoyllysine-residue succinyltransferase] S-glutaryldihydrolipoyllysine => Enzyme N6-(dihydrolipoyl)lysine + Glutaryl-CoA. Glutaryl-CoA + Enzyme N6-(dihydrolipoyl)lysine <=> CoA + [Dihydrolipoyllysine-residue succinyltransferase] S-glutaryldihydrolipoyllysine (R02571, EC 2.3.1.61). Catalysed by 2-oxoglutarate dehydrogenase E2 component (dihydrolipoamide succinyltransferase): Swit_0761, Swit_1297.
[Dihydrolipoyllysine-residue succinyltransferase] S-succinyldihydrolipoyllysine => Succinyl-CoA + Enzyme N6-(dihydrolipoyl)lysine. Succinyl-CoA + Enzyme N6-(dihydrolipoyl)lysine <=> CoA + [Dihydrolipoyllysine-residue succinyltransferase] S-succinyldihydrolipoyllysine (R02570, EC 2.3.1.61). Catalysed by 2-oxoglutarate dehydrogenase E2 component (dihydrolipoamide succinyltransferase): Swit_0761, Swit_1297.

[Modules complete in this genome]
Glycine cleavage system (M00621)
Pyruvate oxidation, pyruvate => acetyl-CoA (M00307)
Lipoic acid biosynthesis, plants and bacteria, octanoyl-ACP => dihydrolipoyl-E2/H (M00881)
